Organism: Amaranthus hypochondriacus
Source: PlantRegMap
Method: promoter scan with the factor's binding motif, no further support

Genes with the motif in their promoter (1125):
AHYPO_000010, AHYPO_000055, AHYPO_000066, AHYPO_000067, AHYPO_000086, AHYPO_000092, AHYPO_000098, AHYPO_000104, AHYPO_000114, AHYPO_000153, AHYPO_000156, AHYPO_000159, AHYPO_000160, AHYPO_000163, AHYPO_000175, AHYPO_000185, AHYPO_000192, AHYPO_000195, AHYPO_000226, AHYPO_000244, AHYPO_000245, AHYPO_000251, AHYPO_000281, AHYPO_000300, AHYPO_000309,
AHYPO_000339, AHYPO_000367, AHYPO_000445, AHYPO_000541, AHYPO_000573, AHYPO_000598, AHYPO_000649, AHYPO_000654, AHYPO_000692, AHYPO_000694, AHYPO_000715, AHYPO_000740, AHYPO_000781, AHYPO_000782, AHYPO_000800, AHYPO_000823, AHYPO_000832, AHYPO_000834, AHYPO_000843, AHYPO_000882, AHYPO_000902, AHYPO_000903, AHYPO_000949, AHYPO_000963, AHYPO_000980,
AHYPO_001033, AHYPO_001049, AHYPO_001050, AHYPO_001147, AHYPO_001156, AHYPO_001166, AHYPO_001224, AHYPO_001236, AHYPO_001253, AHYPO_001256, AHYPO_001280, AHYPO_001283, AHYPO_001289, AHYPO_001304, AHYPO_001315, AHYPO_001333, AHYPO_001357, AHYPO_001378, AHYPO_001445, AHYPO_001447, AHYPO_001453, AHYPO_001461, AHYPO_001533, AHYPO_001534, AHYPO_001558,
AHYPO_001588, AHYPO_001603, AHYPO_001622, AHYPO_001630, AHYPO_001676, AHYPO_001715, AHYPO_001725, AHYPO_001729, AHYPO_001756, AHYPO_001766, AHYPO_001772, AHYPO_001773, AHYPO_001804, AHYPO_001806, AHYPO_001817, AHYPO_001824, AHYPO_001836, AHYPO_001852, AHYPO_001865, AHYPO_001883, AHYPO_001903, AHYPO_001911, AHYPO_001916, AHYPO_001925, AHYPO_001935,
AHYPO_001955, AHYPO_001965, AHYPO_001966, AHYPO_001986, AHYPO_002063, AHYPO_002079, AHYPO_002107, AHYPO_002135, AHYPO_002154, AHYPO_002179, AHYPO_002187, AHYPO_002209, AHYPO_002217, AHYPO_002221, AHYPO_002249, AHYPO_002253, AHYPO_002266, AHYPO_002273, AHYPO_002277, AHYPO_002291, AHYPO_002300, AHYPO_002305, AHYPO_002324, AHYPO_002351, AHYPO_002361,
AHYPO_002394, AHYPO_002395, AHYPO_002402, AHYPO_002421, AHYPO_002464, AHYPO_002483, AHYPO_002486, AHYPO_002494, AHYPO_002568, AHYPO_002613, AHYPO_002624, AHYPO_002639, AHYPO_002640, AHYPO_002645, AHYPO_002648, AHYPO_002670, AHYPO_002686, AHYPO_002709, AHYPO_002723, AHYPO_002733, AHYPO_002761, AHYPO_002763, AHYPO_002765, AHYPO_002769, AHYPO_002777,
AHYPO_002792, AHYPO_002803, AHYPO_002807, AHYPO_002816, AHYPO_002849, AHYPO_002871, AHYPO_002898, AHYPO_002914, AHYPO_002918, AHYPO_002930, AHYPO_002969, AHYPO_002989, AHYPO_002991, AHYPO_002995, AHYPO_003008, AHYPO_003072, AHYPO_003134, AHYPO_003199, AHYPO_003222, AHYPO_003230, AHYPO_003239, AHYPO_003298, AHYPO_003308, AHYPO_003328, AHYPO_003361,
AHYPO_003409, AHYPO_003415, AHYPO_003416, AHYPO_003417, AHYPO_003474, AHYPO_003491, AHYPO_003501, AHYPO_003540, AHYPO_003554, AHYPO_003557, AHYPO_003574, AHYPO_003624, AHYPO_003651, AHYPO_003656, AHYPO_003689, AHYPO_003712, AHYPO_003719, AHYPO_003720, AHYPO_003734, AHYPO_003750, AHYPO_003799, AHYPO_003834, AHYPO_003871, AHYPO_003877, AHYPO_003878,
AHYPO_003902, AHYPO_003920, AHYPO_003928, AHYPO_003930, AHYPO_003967, AHYPO_003975, AHYPO_003976, AHYPO_003996, AHYPO_004001, AHYPO_004085, AHYPO_004097, AHYPO_004115, AHYPO_004120, AHYPO_004125, AHYPO_004126, AHYPO_004137, AHYPO_004159, AHYPO_004167, AHYPO_004183, AHYPO_004193, AHYPO_004209, AHYPO_004248, AHYPO_004254, AHYPO_004266, AHYPO_004279,
AHYPO_004288, AHYPO_004303, AHYPO_004305, AHYPO_004315, AHYPO_004331, AHYPO_004335, AHYPO_004395, AHYPO_004398, AHYPO_004413, AHYPO_004425, AHYPO_004438, AHYPO_004467, AHYPO_004495, AHYPO_004513, AHYPO_004523, AHYPO_004555, AHYPO_004561, AHYPO_004582, AHYPO_004584, AHYPO_004599, AHYPO_004611, AHYPO_004620, AHYPO_004686, AHYPO_004687, AHYPO_004720,
AHYPO_004818, AHYPO_004819, AHYPO_004834, AHYPO_004844, AHYPO_004860, AHYPO_004885, AHYPO_004907, AHYPO_004908, AHYPO_004949, AHYPO_004984, AHYPO_004985, AHYPO_004993, AHYPO_005040, AHYPO_005058, AHYPO_005069, AHYPO_005117, AHYPO_005119, AHYPO_005197, AHYPO_005201, AHYPO_005218, AHYPO_005239, AHYPO_005273, AHYPO_005275, AHYPO_005294, AHYPO_005309,
AHYPO_005330, AHYPO_005348, AHYPO_005352, AHYPO_005355, AHYPO_005356, AHYPO_005368, AHYPO_005369, AHYPO_005393, AHYPO_005399, AHYPO_005427, AHYPO_005432, AHYPO_005434, AHYPO_005437, AHYPO_005438, AHYPO_005459, AHYPO_005464, AHYPO_005465, AHYPO_005518, AHYPO_005532, AHYPO_005551, AHYPO_005560, AHYPO_005580, AHYPO_005622, AHYPO_005640, AHYPO_005660,
AHYPO_005699, AHYPO_005711, AHYPO_005724, AHYPO_005761, AHYPO_005776, AHYPO_005806, AHYPO_005836, AHYPO_005865, AHYPO_005867, AHYPO_005929, AHYPO_005935, AHYPO_005971, AHYPO_005978, AHYPO_005988, AHYPO_006022, AHYPO_006026, AHYPO_006029, AHYPO_006049, AHYPO_006073, AHYPO_006079, AHYPO_006081, AHYPO_006090, AHYPO_006092, AHYPO_006099, AHYPO_006156,
AHYPO_006169, AHYPO_006170, AHYPO_006221, AHYPO_006233, AHYPO_006257, AHYPO_006267, AHYPO_006427, AHYPO_006435, AHYPO_006477, AHYPO_006498, AHYPO_006514, AHYPO_006528, AHYPO_006567, AHYPO_006576, AHYPO_006577, AHYPO_006578, AHYPO_006586, AHYPO_006622, AHYPO_006626, AHYPO_006632, AHYPO_006656, AHYPO_006658, AHYPO_006670, AHYPO_006702, AHYPO_006731,
AHYPO_006733, AHYPO_006751, AHYPO_006789, AHYPO_006829, AHYPO_006855, AHYPO_006865, AHYPO_006886, AHYPO_006900, AHYPO_006909, AHYPO_006918, AHYPO_006946, AHYPO_006951, AHYPO_006992, AHYPO_007010, AHYPO_007049, AHYPO_007054, AHYPO_007096, AHYPO_007097, AHYPO_007103, AHYPO_007113, AHYPO_007114, AHYPO_007162, AHYPO_007199, AHYPO_007205, AHYPO_007213,
AHYPO_007236, AHYPO_007274, AHYPO_007275, AHYPO_007287, AHYPO_007294, AHYPO_007296, AHYPO_007311, AHYPO_007340, AHYPO_007363, AHYPO_007386, AHYPO_007426, AHYPO_007433, AHYPO_007455, AHYPO_007466, AHYPO_007480, AHYPO_007508, AHYPO_007509, AHYPO_007534, AHYPO_007563, AHYPO_007566, AHYPO_007567, AHYPO_007573, AHYPO_007609, AHYPO_007614, AHYPO_007615,
AHYPO_007625, AHYPO_007629, AHYPO_007630, AHYPO_007631, AHYPO_007671, AHYPO_007675, AHYPO_007685, AHYPO_007686, AHYPO_007687, AHYPO_007691, AHYPO_007695, AHYPO_007698, AHYPO_007701, AHYPO_007717, AHYPO_007755, AHYPO_007817, AHYPO_007822, AHYPO_007825, AHYPO_007839, AHYPO_007845, AHYPO_007847, AHYPO_007880, AHYPO_007900, AHYPO_007920, AHYPO_007934,
AHYPO_007962, AHYPO_007967, AHYPO_007968, AHYPO_007974, AHYPO_008009, AHYPO_008030, AHYPO_008086, AHYPO_008090, AHYPO_008099, AHYPO_008115, AHYPO_008125, AHYPO_008138, AHYPO_008141, AHYPO_008159, AHYPO_008166, AHYPO_008197, AHYPO_008281, AHYPO_008293, AHYPO_008294, AHYPO_008309, AHYPO_008320, AHYPO_008321, AHYPO_008354, AHYPO_008394, AHYPO_008417,
AHYPO_008435, AHYPO_008454, AHYPO_008476, AHYPO_008491, AHYPO_008502, AHYPO_008519, AHYPO_008529, AHYPO_008554, AHYPO_008558, AHYPO_008580, AHYPO_008581, AHYPO_008592, AHYPO_008596, AHYPO_008601, AHYPO_008639, AHYPO_008664, AHYPO_008674, AHYPO_008707, AHYPO_008708, AHYPO_008783, AHYPO_008794, AHYPO_008813, AHYPO_008830, AHYPO_008835, AHYPO_008837,
AHYPO_008848, AHYPO_008909, AHYPO_008913, AHYPO_008927, AHYPO_008944, AHYPO_008959, AHYPO_009009, AHYPO_009013, AHYPO_009024, AHYPO_009028, AHYPO_009078, AHYPO_009080, AHYPO_009087, AHYPO_009098, AHYPO_009111, AHYPO_009137, AHYPO_009140, AHYPO_009144, AHYPO_009158, AHYPO_009164, AHYPO_009219, AHYPO_009284, AHYPO_009297, AHYPO_009299, AHYPO_009314,
AHYPO_009321, AHYPO_009355, AHYPO_009367, AHYPO_009375, AHYPO_009380, AHYPO_009407, AHYPO_009426, AHYPO_009434, AHYPO_009439, AHYPO_009484, AHYPO_009537, AHYPO_009557, AHYPO_009615, AHYPO_009626, AHYPO_009649, AHYPO_009689, AHYPO_009690, AHYPO_009707, AHYPO_009728, AHYPO_009811, AHYPO_009815, AHYPO_009819, AHYPO_009830, AHYPO_009833, AHYPO_009881,
AHYPO_009909, AHYPO_009937, AHYPO_009945, AHYPO_009993, AHYPO_010017, AHYPO_010069, AHYPO_010108, AHYPO_010111, AHYPO_010122, AHYPO_010123, AHYPO_010138, AHYPO_010141, AHYPO_010177, AHYPO_010182, AHYPO_010198, AHYPO_010227, AHYPO_010263, AHYPO_010265, AHYPO_010286, AHYPO_010290, AHYPO_010303, AHYPO_010304, AHYPO_010369, AHYPO_010396, AHYPO_010399,
AHYPO_010417, AHYPO_010477, AHYPO_010495, AHYPO_010516, AHYPO_010518, AHYPO_010546, AHYPO_010560, AHYPO_010585, AHYPO_010632, AHYPO_010669, AHYPO_010685, AHYPO_010731, AHYPO_010763, AHYPO_010778, AHYPO_010827, AHYPO_010839, AHYPO_010841, AHYPO_010847, AHYPO_010848, AHYPO_010859, AHYPO_010867, AHYPO_010877, AHYPO_010881, AHYPO_010891, AHYPO_010900,
AHYPO_010927, AHYPO_010951, AHYPO_010968, AHYPO_010976, AHYPO_010977, AHYPO_011020, AHYPO_011037, AHYPO_011047, AHYPO_011053, AHYPO_011058, AHYPO_011060, AHYPO_011085, AHYPO_011104, AHYPO_011173, AHYPO_011203, AHYPO_011211, AHYPO_011214, AHYPO_011270, AHYPO_011271, AHYPO_011280, AHYPO_011321, AHYPO_011372, AHYPO_011375, AHYPO_011399, AHYPO_011404,
AHYPO_011487, AHYPO_011489, AHYPO_011591, AHYPO_011606, AHYPO_011625, AHYPO_011635, AHYPO_011643, AHYPO_011652, AHYPO_011675, AHYPO_011680, AHYPO_011798, AHYPO_011808, AHYPO_011817, AHYPO_011833, AHYPO_011849, AHYPO_011853, AHYPO_011861, AHYPO_011879, AHYPO_011883, AHYPO_011884, AHYPO_011894, AHYPO_011907, AHYPO_011914, AHYPO_011970, AHYPO_011978,
AHYPO_011997, AHYPO_012013, AHYPO_012014, AHYPO_012031, AHYPO_012038, AHYPO_012046, AHYPO_012076, AHYPO_012108, AHYPO_012130, AHYPO_012158, AHYPO_012172, AHYPO_012190, AHYPO_012191, AHYPO_012205, AHYPO_012210, AHYPO_012275, AHYPO_012286, AHYPO_012304, AHYPO_012305, AHYPO_012327, AHYPO_012389, AHYPO_012414, AHYPO_012422, AHYPO_012424, AHYPO_012446,
AHYPO_012452, AHYPO_012490, AHYPO_012493, AHYPO_012535, AHYPO_012539, AHYPO_012553, AHYPO_012601, AHYPO_012650, AHYPO_012674, AHYPO_012679, AHYPO_012721, AHYPO_012723, AHYPO_012760, AHYPO_012764, AHYPO_012773, AHYPO_012776, AHYPO_012816, AHYPO_012831, AHYPO_012860, AHYPO_012865, AHYPO_012884, AHYPO_012918, AHYPO_012931, AHYPO_012980, AHYPO_012994,
AHYPO_013005, AHYPO_013009, AHYPO_013030, AHYPO_013107, AHYPO_013142, AHYPO_013145, AHYPO_013153, AHYPO_013173, AHYPO_013179, AHYPO_013187, AHYPO_013211, AHYPO_013236, AHYPO_013261, AHYPO_013269, AHYPO_013277, AHYPO_013295, AHYPO_013311, AHYPO_013326, AHYPO_013334, AHYPO_013341, AHYPO_013352, AHYPO_013361, AHYPO_013378, AHYPO_013382, AHYPO_013450,
AHYPO_013452, AHYPO_013467, AHYPO_013478, AHYPO_013490, AHYPO_013492, AHYPO_013506, AHYPO_013520, AHYPO_013558, AHYPO_013737, AHYPO_013739, AHYPO_013751, AHYPO_013765, AHYPO_013787, AHYPO_013801, AHYPO_013808, AHYPO_013811, AHYPO_013854, AHYPO_013892, AHYPO_013894, AHYPO_013918, AHYPO_013926, AHYPO_013929, AHYPO_013930, AHYPO_013939, AHYPO_013966,
AHYPO_014003, AHYPO_014019, AHYPO_014039, AHYPO_014044, AHYPO_014045, AHYPO_014047, AHYPO_014057, AHYPO_014073, AHYPO_014166, AHYPO_014188, AHYPO_014195, AHYPO_014209, AHYPO_014258, AHYPO_014275, AHYPO_014304, AHYPO_014307, AHYPO_014353, AHYPO_014396, AHYPO_014406, AHYPO_014499, AHYPO_014516, AHYPO_014543, AHYPO_014592, AHYPO_014594, AHYPO_014639,
AHYPO_014647, AHYPO_014658, AHYPO_014670, AHYPO_014677, AHYPO_014689, AHYPO_014755, AHYPO_014758, AHYPO_014790, AHYPO_014829, AHYPO_014833, AHYPO_014861, AHYPO_014864, AHYPO_014865, AHYPO_014885, AHYPO_014902, AHYPO_014907, AHYPO_014936, AHYPO_014937, AHYPO_014941, AHYPO_014949, AHYPO_014951, AHYPO_014958, AHYPO_015016, AHYPO_015018, AHYPO_015032,
AHYPO_015036, AHYPO_015042, AHYPO_015048, AHYPO_015064, AHYPO_015065, AHYPO_015080, AHYPO_015081, AHYPO_015100, AHYPO_015113, AHYPO_015114, AHYPO_015128, AHYPO_015144, AHYPO_015154, AHYPO_015180, AHYPO_015183, AHYPO_015216, AHYPO_015218, AHYPO_015284, AHYPO_015335, AHYPO_015374, AHYPO_015378, AHYPO_015389, AHYPO_015390, AHYPO_015404, AHYPO_015411,
AHYPO_015464, AHYPO_015494, AHYPO_015529, AHYPO_015538, AHYPO_015552, AHYPO_015568, AHYPO_015590, AHYPO_015606, AHYPO_015614, AHYPO_015631, AHYPO_015637, AHYPO_015657, AHYPO_015665, AHYPO_015674, AHYPO_015699, AHYPO_015705, AHYPO_015707, AHYPO_015737, AHYPO_015769, AHYPO_015787, AHYPO_015810, AHYPO_015826, AHYPO_015857, AHYPO_015916, AHYPO_015930,
AHYPO_015964, AHYPO_016016, AHYPO_016018, AHYPO_016036, AHYPO_016058, AHYPO_016089, AHYPO_016099, AHYPO_016100, AHYPO_016117, AHYPO_016127, AHYPO_016137, AHYPO_016156, AHYPO_016169, AHYPO_016170, AHYPO_016211, AHYPO_016229, AHYPO_016255, AHYPO_016266, AHYPO_016301, AHYPO_016302, AHYPO_016331, AHYPO_016385, AHYPO_016407, AHYPO_016457, AHYPO_016477,
AHYPO_016524, AHYPO_016549, AHYPO_016572, AHYPO_016602, AHYPO_016623, AHYPO_016637, AHYPO_016676, AHYPO_016687, AHYPO_016755, AHYPO_016800, AHYPO_016822, AHYPO_016823, AHYPO_016830, AHYPO_016863, AHYPO_016876, AHYPO_016886, AHYPO_016897, AHYPO_016902, AHYPO_016931, AHYPO_016955, AHYPO_016966, AHYPO_017004, AHYPO_017038, AHYPO_017064, AHYPO_017074,
AHYPO_017082, AHYPO_017083, AHYPO_017161, AHYPO_017166, AHYPO_017167, AHYPO_017255, AHYPO_017285, AHYPO_017322, AHYPO_017332, AHYPO_017338, AHYPO_017347, AHYPO_017352, AHYPO_017356, AHYPO_017388, AHYPO_017414, AHYPO_017418, AHYPO_017430, AHYPO_017457, AHYPO_017463, AHYPO_017472, AHYPO_017506, AHYPO_017548, AHYPO_017549, AHYPO_017564, AHYPO_017566,
AHYPO_017597, AHYPO_017673, AHYPO_017702, AHYPO_017704, AHYPO_017707, AHYPO_017733, AHYPO_017735, AHYPO_017752, AHYPO_017766, AHYPO_017781, AHYPO_017816, AHYPO_017846, AHYPO_017903, AHYPO_017974, AHYPO_018030, AHYPO_018040, AHYPO_018041, AHYPO_018065, AHYPO_018100, AHYPO_018118, AHYPO_018131, AHYPO_018181, AHYPO_018189, AHYPO_018225, AHYPO_018231,
AHYPO_018242, AHYPO_018256, AHYPO_018260, AHYPO_018269, AHYPO_018286, AHYPO_018318, AHYPO_018402, AHYPO_018417, AHYPO_018438, AHYPO_018463, AHYPO_018511, AHYPO_018536, AHYPO_018562, AHYPO_018596, AHYPO_018610, AHYPO_018630, AHYPO_018636, AHYPO_018644, AHYPO_018646, AHYPO_018655, AHYPO_018671, AHYPO_018736, AHYPO_018752, AHYPO_018757, AHYPO_018766,
AHYPO_018767, AHYPO_018769, AHYPO_018775, AHYPO_018833, AHYPO_018837, AHYPO_018840, AHYPO_018841, AHYPO_018849, AHYPO_018954, AHYPO_018996, AHYPO_018997, AHYPO_019009, AHYPO_019013, AHYPO_019063, AHYPO_019085, AHYPO_019105, AHYPO_019122, AHYPO_019140, AHYPO_019193, AHYPO_019211, AHYPO_019255, AHYPO_019281, AHYPO_019282, AHYPO_019358, AHYPO_019363,
AHYPO_019365, AHYPO_019369, AHYPO_019393, AHYPO_019404, AHYPO_019448, AHYPO_019454, AHYPO_019473, AHYPO_019491, AHYPO_019558, AHYPO_019616, AHYPO_019637, AHYPO_019656, AHYPO_019658, AHYPO_019668, AHYPO_019699, AHYPO_019705, AHYPO_019711, AHYPO_019738, AHYPO_019748, AHYPO_019778, AHYPO_019834, AHYPO_019896, AHYPO_019934, AHYPO_019963, AHYPO_019970,
AHYPO_019978, AHYPO_019979, AHYPO_020021, AHYPO_020034, AHYPO_020054, AHYPO_020058, AHYPO_020084, AHYPO_020095, AHYPO_020117, AHYPO_020122, AHYPO_020157, AHYPO_020170, AHYPO_020195, AHYPO_020236, AHYPO_020257, AHYPO_020341, AHYPO_020359, AHYPO_020362, AHYPO_020364, AHYPO_020399, AHYPO_020443, AHYPO_020451, AHYPO_020486, AHYPO_020493, AHYPO_020569,
AHYPO_020570, AHYPO_020587, AHYPO_020610, AHYPO_020634, AHYPO_020689, AHYPO_020699, AHYPO_020716, AHYPO_020761, AHYPO_020769, AHYPO_020816, AHYPO_020836, AHYPO_020839, AHYPO_020847, AHYPO_020862, AHYPO_020863, AHYPO_020867, AHYPO_020881, AHYPO_020882, AHYPO_020886, AHYPO_020901, AHYPO_020903, AHYPO_020914, AHYPO_020940, AHYPO_020975, AHYPO_021009,
AHYPO_021023, AHYPO_021040, AHYPO_021063, AHYPO_021067, AHYPO_021088, AHYPO_021144, AHYPO_021296, AHYPO_021308, AHYPO_021348, AHYPO_021393, AHYPO_021427, AHYPO_021480, AHYPO_021534, AHYPO_021589, AHYPO_021638, AHYPO_021643, AHYPO_021680, AHYPO_021710, AHYPO_021765, AHYPO_021802, AHYPO_021810, AHYPO_021842, AHYPO_021871, AHYPO_021897, AHYPO_021995,
AHYPO_022004, AHYPO_022043, AHYPO_022116, AHYPO_022122, AHYPO_022123, AHYPO_022124, AHYPO_022135, AHYPO_022157, AHYPO_022166, AHYPO_022178, AHYPO_022215, AHYPO_022268, AHYPO_022303, AHYPO_022379, AHYPO_022390, AHYPO_022392, AHYPO_022427, AHYPO_022442, AHYPO_022480, AHYPO_022528, AHYPO_022548, AHYPO_022566, AHYPO_022567, AHYPO_022601, AHYPO_022628,
AHYPO_022629, AHYPO_022732, AHYPO_022735, AHYPO_022752, AHYPO_022758, AHYPO_022760, AHYPO_022764, AHYPO_022786, AHYPO_022793, AHYPO_022833, AHYPO_022842, AHYPO_022863, AHYPO_022871, AHYPO_022931, AHYPO_022933, AHYPO_022935, AHYPO_022942, AHYPO_022961, AHYPO_022971, AHYPO_022988, AHYPO_022996, AHYPO_023001, AHYPO_023020, AHYPO_023034, AHYPO_023036

Regulon: AHYPO_010580 targets
